Tyrosine metabolism - Polynucleobacter paneuropaeus
KEGG pathway poh00350
Organism: Polynucleobacter paneuropaeus (Prokaryotes > Bacteria > Betaproteobacteria > Polynucleobacter)
Genes are placed on KEGG's reference pathway by orthology. The organism may not use every step.
Class: Metabolism > Amino acid metabolism

## Reactions
L-Tyrosine <=> 3-(4-Hydroxyphenyl)pyruvate. L-Tyrosine + 2-Oxoglutarate <=> 3-(4-Hydroxyphenyl)pyruvate + L-Glutamate (R00734, EC 2.6.1.57, 2.6.1.9). Catalysed by histidinol-phosphate aminotransferase: DPM16_00580, DPM16_06110; aromatic-amino-acid transaminase: DPM16_02725.
Succinate semialdehyde => Succinate. Succinate semialdehyde + NAD+ + H2O <=> Succinate + NADH + H+ (R00713, EC 1.2.1.16). Catalysed by succinate-semialdehyde dehydrogenase / glutarate-semialdehyde dehydrogenase: DPM16_01400.
Succinate semialdehyde => Succinate. Succinate semialdehyde + NADP+ + H2O <=> Succinate + NADPH + H+ (R00714, EC 1.2.1.16, 1.2.1.79). Catalysed by succinate-semialdehyde dehydrogenase / glutarate-semialdehyde dehydrogenase: DPM16_01400.
